Organism: Homo sapiens

Components:
1. NME4 (Nucleoside diphosphate kinase D, mitochondrial, UniProt O00746)
2. NPPA (Natriuretic peptides A, UniProt P01160)
3. NME1 (Nucleoside diphosphate kinase A, UniProt P15531)
4. NME2 (Nucleoside diphosphate kinase B, UniProt P22392)
5. OBSCN (Obscurin, UniProt Q5VST9)

hu.MAP: huMAP3_12594.1
Evidence: machine learning method evidence used in automatic assertion (ECO:0008004)

Complex: Predicted complex NME1-NME2-NME4-NPPA and others
Complex Portal accession: CPX-10695